Pathway: Streptomycin biosynthesis - Pantoea jilinensis
KEGG pathway pji00521
Organism: Pantoea jilinensis (Prokaryotes > Bacteria > Enterobacteria > Pantoea)
Projected from a reference pathway through KEGG orthologs, so not all of it need apply to this organism.
Only part of this genome's gene assignments is listed here.
Class: Metabolism > Biosynthesis of other secondary metabolites

Streptomycin is an aminocyclitol-aminoglycoside antibiotic produced by Streptomyces griseus. Streptomycin consists of aminocyclitol (streptidine), 6-deoxyhexose (streptose), and N-methyl-L-glucosamine moieties, which are formed by independent biosynthetic pathways. All of the moieties are derived from D-glucose. The streptidine moiety is synthesized via myo-inositol, which is then oxidized at C-1 and transaminated to give scyllo-inosamine. After phosphorylation, the compound is transamidinated by arginine. The same procedure is repeated at the C-3 position. The streptose moiety is made from D-glucose via a dTDP-glucose pathway. The exact biosynthetic route for the N-methyl-L-glucosamine moiety is unknown, though the biosynthetic gene cluster have been proposed.

dTDP-L-Rha biosynthesis, Glc-1P => dTDP-L-Rha (module M00793, partly present)
1. D-Glucose 1-phosphate => dTDP-glucose. dTTP + D-Glucose 1-phosphate <=> Diphosphate + dTDP-glucose (R02328, EC 2.7.7.24). Catalysed by glucose-1-phosphate thymidylyltransferase: rfbA (KTJ90_18350).
2. dTDP-glucose => dTDP-4-oxo-6-deoxy-D-glucose. dTDP-glucose <=> dTDP-4-oxo-6-deoxy-D-glucose + H2O (R06513, EC 4.2.1.46). Catalysed by dTDP-glucose 4,6-dehydratase: rffG (KTJ90_18355).
3. dTDP-4-oxo-6-deoxy-D-glucose => dTDP-4-dehydro-beta-L-rhamnose. Reaction R06514.
4. dTDP-4-dehydro-beta-L-rhamnose => dTDP-L-rhamnose. Reaction R02777.

Further reactions
D-Glucose 1-phosphate <=> D-Glucose 6-phosphate (R08639, EC 5.4.2.2). Catalysed by phosphoglucomutase: pgm (KTJ90_13760).
D-Glucose => D-Glucose 6-phosphate. ATP + D-Glucose <=> ADP + D-Glucose 6-phosphate (R00299, EC 2.7.1.2). Catalysed by glucokinase: glk (KTJ90_05530).
